Lipoprotein biosynthesis (N-acyl transfer) in Pseudomonas thivervalensis

Class: Protein modification. Proteins placed by automatic annotation (unreviewed entries).

Member: apolipoprotein N-acyltransferase (EC 2.3.1.269). Genes: lnt (CEQ51_24385, A0A176NMM4)
  N-terminal S-1,2-diacyl-sn-glyceryl-L-cysteinyl-[lipoprotein] + a glycerophospholipid = N-acyl-S-1,2-diacyl-sn-glyceryl-L-cysteinyl-[lipoprotein] + a 2-acyl-sn-glycero-3-phospholipid + H(+) [RHEA:48228]
